Organism: Anaerocolumna cellulosilytica. Proteins placed by automatic annotation (unreviewed entries).

Sub-pathway: formate from pyruvate
Step 1 of 1: formate C-acetyltransferase (EC 2.3.1.54). Genes: acsn021_32230 (A0A6S6QYF5)
  formate + acetyl-CoA = pyruvate + CoA [RHEA:11844]

Pathway: pyruvate fermentation (fermentation) in Anaerocolumna cellulosilytica.
